Spina bifida
Organism: Canis familiaris. WikiPathways WP5150.
This pathway was inferred from Homo sapiens pathway WP5150.gpml (WP5150_r134569) with a 100.0% conversion rate.
Classified as: altered folate metabolic pathway; spina bifida; neural tube defect; folate metabolic pathway; neuroepithelial stem cell

This pathway explains how spina bifida occurs in development. Many genes in the pathway are known risk factors for spina bifida. The shortage of nucleotides in neuroepithelial cells slows the cellular replication leading to a "retarded" neural fold development.

Steps of the pathway (the order is not curated; it follows the arrows of the diagram):
1. 5,10-Methylenetetrahydrofolate is converted to THF (catalysed by SHMT1; PMID 24048206)
2. 5,10-Methylenetetrahydrofolate is converted to 10-Formyltetrahydrofolate (catalysed by MTHFD1; Rhea 23700; PMID 24048206)
3. 5,10-Methylenetetrahydrofolate is converted to 5,10-Methenyltetrahydrofolate (catalysed by MTHFD1; Rhea 22813; PMID 24048206)
4. 10-Formyltetrahydrofolate is converted to THF (catalysed by MTHFD1; Rhea 20221; PMID 24048206)
5. 5,10-Methenyltetrahydrofolate is converted to 5-Methyltetrahydrofolate (catalysed by MTHFR; Rhea 19817; PMID 24048206, 17470131)
6. Tobacco Smoke Pollution -- AHCY
7. Caffeine -- AHCY
8. (Cobalamin, 5-Methyltetrahydrofolate) is converted to (THF, Methylcobalamin) (catalysed by MTRR; Rhea 14714; PMID 24048206)
9. Methylcobalamin leads to Methylcobalamin (dashed line)
10. (Homocysteine, Methylcobalamin) is converted to (Methionine, Cobalamin) (catalysed by MTR; PMID 24048206)
11. S-Adenosylhomocysteine is converted to Homocysteine (catalysed by (AHCYL2, AHCY))
12. Homocysteine leads to Homocysteine (dashed line)
13. (2'-Deoxycytidine 5'-monophosphate(1−) residue, S-Adenosylmethionine) is converted to (5-Methyl dCMP(1−) residue, S-Adenosylhomocysteine) (catalysed by (DNMT1, DNMT3B, DNMT3A); Rhea 10280)
14. Folic acid shortage inhibits Folic acid
15. Folic acid leads to THF (dashed line)
16. Low methionine intake inhibits Methionine
17. Methionine leads to Methionine (dashed line)
18. Methionine stimulates Protein synthesis (dashed line)
19. Methionine is converted to S-Adenosylmethionine (catalysed by (MAT1A, MAT2B))
20. Methionine catalyses DNA synthesis (PMID 4001864)
21. S-Adenosylmethionine catalyses DNA synthesis (PMID 4001864)
22. DNA synthesis stimulates Cell proliferation
23. Cell proliferation inhibits Spina bifida
24. Protein synthesis stimulates Cell proliferation
25. Alcohol intake leads to Ethanol (dashed line)
26. Ethanol inhibits Protein synthesis

Gene products (12): MTR, MTHFR, SHMT1, MTHFD1, MTRR, MAT1A, DNMT1, DNMT3B, AHCYL2, MAT2B, DNMT3A, AHCY

Small molecules: Folic acid (CHEBI:27470), 10-Formyltetrahydrofolate (HMDB00972), 5,10-Methenyltetrahydrofolate (CHEBI:57455), THF (CHEBI:20506), Cobalamin (CHEBI:30411), Ethanol (CHEBI:16236), Homocysteine (HMDB00742), 5,10-Methylenetetrahydrofolate (CHEBI:12071), Methionine (CHEBI:16643), 2'-Deoxycytidine 5'-monophosphate(1−) residue (CHEBI:85452), Methylcobalamin (HMDB02274), 5-Methyl dCMP(1−) residue (ChEBI 85454), 5-Methyltetrahydrofolate (CHEBI:15641), S-Adenosylhomocysteine (ChEBI 57856), S-Adenosylmethionine (ChEBI 67040)

Diagram labels: Legend; Gene; conversion; Metabolite; inhibition; catalyzation; Physiological damage; Cellular process or pathway; causation; Disease; stimulation; association; Toxin
Notes on components:
- Alcohol intake: FOODON:00001579 (Other)
Literature for components:
- Protein synthesis: PMID 17470131
- DNMT1: PMID 17389618
- S-Adenosylhomocysteine: PMID 17389618
- S-Adenosylmethionine: PMID 17389618
References:
- Kibar Z et al. (2007) Toward understanding the genetic basis of neural tube defects. Clin Genet. PMID 17470131
- Michiel Adriaens et al. One-Carbon metabolism (Homo Sapiens) https://www.wikipathways.org/index.php/Pathway:WP241.
- Sourial NA et al. (1985) Role of S-adenosylmethionine in DNA synthesis and haemopoiesis. Scand J Haematol. PMID 4001864
- Blom HJ et al. (2006) Neural tube defects and folate: case far from closed. Nat Rev Neurosci. PMID 16924261
- Imbard A et al. (2013) Neural tube defects, folic acid and methylation. Int J Environ Res Public Health. PMID 24048206
- Boch J et al. (1996) Synthesis of the osmoprotectant glycine betaine in Bacillus subtilis: characterization of the gbsAB genes. J Bacteriol. PMID 8752328
- Hazra A et al. (2007) Twenty-four non-synonymous polymorphisms in the one-carbon metabolic pathway and risk of colorectal adenoma in the Nurses' Health Study. Carcinogenesis. PMID 17389618